Murein Recycling in Streptomyces vitaminophilus DSM 41686
Subsystem of EMBL GEMs Streptomyces vitaminophilus DSM 41686, a genome-scale metabolic model of Streptomyces vitaminophilus DSM 41686. It holds 23 reactions and 11 genes.
The model file names no subsystems; reactions are grouped by the subsystem or pathway that their identifiers have in BiGG, VMH, KEGG or MetaCyc, so a group may be only a fragment of its pathway.

1. D-alanine-D-alanine dipeptidase (ALAALAD), EC 3.4.13.22
   D-Alanyl-D-alanine + H2O -> 2 D-Alanine  (cytosol)
   Genes: WP_078500054.1

2. Murein D,D-endopeptidase (murein5px4p) (periplasm) (MDDEP3pp)
   H2O + Two disacharide linked murein units, pentapeptide crosslinked tetrapeptide (A2pm->D-ala) (middle of chain) -> Two linked disacharide pentapeptide and tetrapeptide murein units (uncrosslinked, middle of chain)  (periplasm)
   Genes: WP_018385825.1 or WP_051087555.1

3. Murein D,D-endopeptidase (murein4px4px4p) (periplasm) (MDDEP4pp)
   H2O + Three disacharide linked murein units (tetrapeptide crosslinked tetrapeptide (A2pm->D-ala) & tetrapeptide corsslinked tetrapeptide (A2pm->D-ala)) (middle of chain) -> Three disacharide linked murein units (tetrapeptide crosslinked tetrapeptide (A2pm->D-ala), one uncrosslinked tetrapaptide) (middle of chain)  (periplasm)
   Genes: WP_018385825.1 or WP_051087555.1

4. Murein lytic transglycosylase (murein4px4p4p) (periplasm) (MLTGY4pp)
   Three disacharide linked murein units (tetrapeptide crosslinked tetrapeptide (A2pm->D-ala), one uncrosslinked tetrapaptide) (middle of chain) -> N-Acetyl-D-glucosamine(anhydrous)N-Acetylmuramyl-tetrapeptide + Two disacharide linked murein units, tetrapeptide corsslinked tetrapeptide (A2pm->D-ala) (middle of chain)  (periplasm)
   Genes: WP_051087611.1

5. GlcNAc-anhMurNAc tetrapeptide transport in via proton symport (periplasm) (AGM4Pt2pp)
   N-Acetyl-D-glucosamine(anhydrous)N-Acetylmuramyl-tetrapeptide [periplasm] + H+ [periplasm] -> N-Acetyl-D-glucosamine(anhydrous)N-Acetylmuramyl-tetrapeptide [cytosol] + H+ [cytosol]

6. N-Acetyl-D-glucosamine(anhydrous)N-Acetylmuramyl-tetrapeptide amidase (AGM4PA)
   N-Acetyl-D-glucosamine(anhydrous)N-Acetylmuramyl-tetrapeptide + H2O -> L-alanine-D-glutamate-meso-2,6-diaminoheptanedioate-D-alanine + N-Acetyl-D-glucosamine(anhydrous)N-Acetylmuramic acid  (cytosol)
   Genes: WP_018384512.1

7. Tetrapeptide L,D-carboxypeptidase (4PCP)
   L-alanine-D-glutamate-meso-2,6-diaminoheptanedioate-D-alanine + H2O -> L-alanine-D-glutamate-meso-2,6-diaminoheptanedioate + D-Alanine  (cytosol)

8. UDP-N-acetylmuramate:L-alanyl-gamma-D-glutamyl-meso-diaminopimelate ligase (UM3PL)
   L-alanine-D-glutamate-meso-2,6-diaminoheptanedioate + ATP + UDP-N-acetylmuramate -> ADP + H+ + Phosphate + UDP-N-acetylmuramoyl-L-alanyl-D-gamma-glutamyl-meso-2,6-diaminopimelate  (cytosol)

9. N-Acetyl-D-glucosamine(anhydrous)N-Acetylmuramyl beta -1,4-N-acetylglucosaminidase (AGMH)
   N-Acetyl-D-glucosamine(anhydrous)N-Acetylmuramic acid + H2O -> N-Acetyl-D-glucosamine + 1,6-anhydrous-N-Acetylmuramate  (cytosol)
   Genes: WP_018383411.1

10. N-acetylglucosamine kinase (ACGAMK), EC 2.7.1.59
   N-Acetyl-D-glucosamine + ATP -> N-Acetyl-D-glucosamine 6-phosphate + ADP + H+  (cytosol)

11. 1,6-anhydrous-N-Acetylmuramate kinase (ANHMK)
   1,6-anhydrous-N-Acetylmuramate + ATP + H2O -> N-acetylmuramate 6-phosphate + ADP + H+  (cytosol)
   Genes: WP_018381518.1

12. N-Acetyl-D-glucosamine(anhydrous)N-Acetylmuramyl-tetrapeptide beta -1,4-N-acetylglucosaminidase (AGM4PH)
   N-Acetyl-D-glucosamine(anhydrous)N-Acetylmuramyl-tetrapeptide + H2O -> N-Acetyl-D-glucosamine + 1,6-anhydrous-N-Acetylmuramyl-tetrapeptide  (cytosol)
   Genes: WP_018383411.1

13. Anhydrous-N-Acetylmuramyl-tetrapeptide amidase (AM4PA)
   1,6-anhydrous-N-Acetylmuramyl-tetrapeptide + H2O -> L-alanine-D-glutamate-meso-2,6-diaminoheptanedioate-D-alanine + 1,6-anhydrous-N-Acetylmuramate  (cytosol)
   Genes: WP_018384512.1

14. Murein D,D-endopeptidase (murein4px4p) (periplasm) (MDDEP1pp)
   H2O + Two disacharide linked murein units, tetrapeptide corsslinked tetrapeptide (A2pm->D-ala) (middle of chain) -> Two linked disacharide tetrapeptide murein units (uncrosslinked, middle of chain)  (periplasm)
   Genes: WP_018385825.1 or WP_051087555.1

15. Murein lytic transglycosylase (murein4p4p) (periplasm) (MLTGY1pp)
   Two linked disacharide tetrapeptide murein units (uncrosslinked, middle of chain) -> 2 N-Acetyl-D-glucosamine(anhydrous)N-Acetylmuramyl-tetrapeptide  (periplasm)
   Genes: WP_051087611.1

16. Murein L,D-endopeptidase (murein3px3p) (periplasm) (MLDEP1pp)
   H2O + Two disacharide linked murein units, tripeptide crosslinked tripeptide (A2pm->A2pm) (middle of chain) -> Two linked disacharide tripeptide murein units (uncrosslinked, middle of chain)  (periplasm)
   Genes: WP_018382811.1 or WP_018384977.1 or WP_018386314.1 or WP_078500843.1

17. Murein lytic transglycosylase (murein3p3p) (periplasm) (MLTGY3pp)
   Two linked disacharide tripeptide murein units (uncrosslinked, middle of chain) -> 2 N-Acetyl-D-glucosamine(anhydrous)N-Acetylmuramyl-tripeptide  (periplasm)
   Genes: WP_051087611.1

18. GlcNAc-anhMurNAc tripeptide transport in via proton symport (periplasm) (AGM3Pt2pp)
   N-Acetyl-D-glucosamine(anhydrous)N-Acetylmuramyl-tripeptide [periplasm] + H+ [periplasm] -> N-Acetyl-D-glucosamine(anhydrous)N-Acetylmuramyl-tripeptide [cytosol] + H+ [cytosol]

19. N-Acetyl-D-glucosamine(anhydrous)N-Acetylmuramyl-tripeptide amidase (AGM3PA)
   N-Acetyl-D-glucosamine(anhydrous)N-Acetylmuramyl-tripeptide + H2O -> L-alanine-D-glutamate-meso-2,6-diaminoheptanedioate + N-Acetyl-D-glucosamine(anhydrous)N-Acetylmuramic acid  (cytosol)
   Genes: WP_018384512.1

20. N-Acetyl-D-glucosamine(anhydrous)N-Acetylmuramyl-tripeptide beta -1,4-N-acetylglucosaminidase (AGM3PH)
   N-Acetyl-D-glucosamine(anhydrous)N-Acetylmuramyl-tripeptide + H2O -> N-Acetyl-D-glucosamine + 1,6-anhydrous-N-Acetylmuramyl-tripeptide  (cytosol)
   Genes: WP_018383411.1

21. Anhydrous-N-Acetylmuramyl-tripeptide amidase (AM3PA)
   1,6-anhydrous-N-Acetylmuramyl-tripeptide + H2O -> L-alanine-D-glutamate-meso-2,6-diaminoheptanedioate + 1,6-anhydrous-N-Acetylmuramate  (cytosol)
   Genes: WP_018384512.1

22. Murein L,D-endopeptidase (murein5px3p) (periplasm) (MLDEP2pp)
   H2O + Two disacharide linked murein units, pentapeptide corsslinked tripeptide (A2pm->A2pm) (middle of chain) -> Two linked disacharide pentapeptide and tripeptide murein units (uncrosslinked, middle of chain)  (periplasm)
   Genes: WP_018382811.1 or WP_018384977.1 or WP_018386314.1 or WP_078500843.1

23. Murein lytic transglycosylase (murein4p3p) (periplasm) (MLTGY2pp)
   Two linked disacharide tetrapeptide and tripeptide murein units (uncrosslinked, middle of chain) -> N-Acetyl-D-glucosamine(anhydrous)N-Acetylmuramyl-tripeptide + N-Acetyl-D-glucosamine(anhydrous)N-Acetylmuramyl-tetrapeptide  (periplasm)
   Genes: WP_051087611.1